# Glycerolipid metabolism - Flavobacterium nakdongense
KEGG pathway fnd00561
Organism: Flavobacterium nakdongense (Prokaryotes > Bacteria > Bacteroidota > Flavobacterium)
Genes are placed on KEGG's reference pathway by orthology. The organism may not use every step.
Only part of this genome's gene assignments is listed here.
Class: Metabolism > Lipid metabolism

Reactions
* 1,2-Diacyl-sn-glycerol => Phosphatidate. ATP + 1,2-Diacyl-sn-glycerol <=> ADP + Phosphatidate (R02240, EC 2.7.1.107). Catalysed by diacylglycerol kinase (ATP): RF683_03995.
